A KEGG organism pathway
Organism: Tumebacillus avium (Prokaryotes > Bacteria > Bacilli > Tumebacillus)
Derived from the reference map by orthology, which does not show that the pathway is active here.

Reactions:
  Nitrite => Ammonia. Ammonia + 2 H2O + 6 Oxidized ferredoxin <=> Nitrite + 6 Reduced ferredoxin + 6 H+ (R00790, EC 1.7.7.1). Catalysed by ferredoxin-nitrite reductase: CBW65_22295.
  Ammonia => L-Glutamine. ATP + L-Glutamate + Ammonia <=> ADP + Orthophosphate + L-Glutamine (R00253, EC 6.3.1.2). Catalysed by glutamine synthetase: CBW65_19355.
  L-Glutamate <=> Ammonia. L-Glutamate + NAD+ + H2O <=> 2-Oxoglutarate + Ammonia + NADH + H+ (R00243, EC 1.4.1.2). Catalysed by glutamate dehydrogenase: CBW65_20195.
  CO2 => HCO3-. HCO3- + H+ <=> CO2 + H2O (R10092, EC 4.2.1.1). Catalysed by carbonic anhydrase: CBW65_14770, CBW65_02860, CBW65_01390.
  Hydroxylamine => Ammonia. Ammonia + NAD+ + H2O <=> Hydroxylamine + NADH + H+ (R00143, EC 1.7.99.1). Catalysed by hydroxylamine reductase: CBW65_06835.
  2-Nitropropane => Nitrite. Ethylnitronate + Oxygen + Reduced FMN <=> Acetaldehyde + Nitrite + FMN + H2O (R00025, EC 1.13.12.16). Catalysed by nitronate monooxygenase: CBW65_03110.
  Nitrile => Ammonia. Nitrile + 2 H2O <=> Carboxylate + Ammonia (R00540, EC 3.5.5.1). Catalysed by nitrilase: CBW65_06700.

The pathway described above: Nitrogen metabolism - Tumebacillus avium
KEGG pathway tum00910
Class: Metabolism > Energy metabolism
